L-isoleucine biosynthesis in Gulosibacter macacae

Class: Amino-acid biosynthesis. Proteins placed by automatic annotation (unreviewed entries).

Sub-pathway: L-isoleucine from 2-oxobutanoate
Step 1 of 4: acetolactate synthase (EC 2.2.1.6). Genes: EG850_02605 (A0A3P3W1X0), ilvN (EG850_02610, A0A3P3W3V2)
  2 pyruvate + H(+) = (2S)-2-acetolactate + CO2 [RHEA:25249]
Step 2 of 4: ketol-acid reductoisomerase (NADP(+)) (EC 1.1.1.86); ketol-acid reductoisomerase [NAD(P)(+)] (EC 1.1.1.383). Genes: ilvC (EG850_02615, A0A3P3W038)
  (2R)-2,3-dihydroxy-3-methylbutanoate + NADP(+) = (2S)-2-acetolactate + NADPH + H(+) [RHEA:22068]
  (2R,3R)-2,3-dihydroxy-3-methylpentanoate + NADP(+) = (S)-2-ethyl-2-hydroxy-3-oxobutanoate + NADPH + H(+) [RHEA:13493]
Step 3 of 4: dihydroxy-acid dehydratase (EC 4.2.1.9). Genes: ilvD (EG850_02600, A0A3P3W1G1)
  (2R)-2,3-dihydroxy-3-methylbutanoate = 3-methyl-2-oxobutanoate + H2O [RHEA:24809]
  (2R,3R)-2,3-dihydroxy-3-methylpentanoate = (S)-3-methyl-2-oxopentanoate + H2O [RHEA:27694]
Step 4 of 4: branched-chain-amino-acid transaminase (EC 2.6.1.42). Genes: EG850_02660 (A0A3P3W3W1)
  L-isoleucine + 2-oxoglutarate = (S)-3-methyl-2-oxopentanoate + L-glutamate [RHEA:24801]
  L-leucine + 2-oxoglutarate = 4-methyl-2-oxopentanoate + L-glutamate [RHEA:18321]
  L-valine + 2-oxoglutarate = 3-methyl-2-oxobutanoate + L-glutamate [RHEA:24813]

Not placed at a step:
Other members. Genes: EG850_08695 (A0A3P3VXT9)
